Glycine biosynthesis in Bifidobacterium lemurum

Class: Amino-acid biosynthesis. Proteins placed by automatic annotation (unreviewed entries).

Sub-pathway: glycine from L-serine
Step 1 of 1: glycine hydroxymethyltransferase (EC 2.1.2.1). Genes: glyA (BLEM_0935, A0A261FTA5)
  (6R)-5,10-methylene-5,6,7,8-tetrahydrofolate + glycine + H2O = (6S)-5,6,7,8-tetrahydrofolate + L-serine [RHEA:15481]
